Gut microbiome atlas model msp_0927: Citrate cycle (TCA cycle)
Organism: unclassified Erysipelatoclostridium (metagenomic species pangenome msp_0927)
6 reactions.
The model file names no subsystems; reactions are grouped by the subsystem or pathway that their identifiers have in BiGG, VMH, KEGG or MetaCyc, so a group may be only a fragment of its pathway.

reaction | equation | compartment | EC | gene rule | PMID
rxn00248: (S)-malate:NAD+ oxidoreductase | NAD + L-Malate <=> NADH + Oxaloacetate + H+ | cytosol | 1.1.1.37 | - | -
rxn00256: Citrate oxaloacetate-lyase ((pro-3S)-CH2COO- -> acetyl-CoA) | H2O + Acetyl-CoA + Oxaloacetate => CoA + H+ + Citrate | cytosol | 2.3.3.1, 2.3.3.3, 4.1.3.7 | - | -
rxn00285: Succinate:CoA ligase (ADP-forming) | ATP + CoA + Succinate <=> ADP + Phosphate + Succinyl-CoA | cytosol | 6.2.1.4, 6.2.1.5 | - | -
rxn00799: (S)-Malate hydro-lyase | L-Malate <=> H2O + Fumarate | cytosol | 4.2.1.2 | - | -
rxn06109: Succinate:ubiquinone oxidoreductase | Succinate + Q <=> Fumarate + QH2 | cytosol | 1.3.5.1 | - | -
rxn14048: 2-oxoglutarate:ferredoxin oxidoreductase (decarboxylating) | CoA + 2-Oxoglutarate + 2 Oxidizedferredoxin => CO2 + 2 H+ + Succinyl-CoA + 2 Reducedferredoxin | cytosol | 1.2.7.3 | - | -